(R,R)-butane-2,3-diol biosynthesis in Staphylococcus massiliensis S46

Class: Polyol metabolism. Proteins placed by automatic annotation (unreviewed entries).

Sub-pathway: (R,R)-butane-2,3-diol from pyruvate
Step 2 of 3: acetolactate decarboxylase (EC 4.1.1.5). Genes: C273_11261 (K9AE02), C273_02648 (K9B5M5)
  (2S)-2-acetolactate + H(+) = (R)-acetoin + CO2 [RHEA:21580]
